Organism: Homoserinibacter YIM 151385, genome GCF_027912415.1 (Actinomycetota); 1 of 12 orthologous groups of one pathway present.

- RluA, 23S rRNA- or tRNA-specific pseudouridine synthase RluA (COG0564; EC 5.4.99.28;EC 5.4.99.29): OF852_RS03890 (WP_271120495.1, 306 aa)
  uridine(32) in tRNA = pseudouridine(32) in tRNA; uridine(746) in 23S rRNA = pseudouridine(746) in 23S rRNA
Not found in this genome: RlmE (COG0293), RlmF (COG3129), RlmH (COG1576), RlmJ (COG2961), RlmK (COG1092), RlmL (COG0116), RlmM (COG2933), RlmN (COG0820), RlhA (COG0826), MrnC (COG1939), YhaM (COG3481)

Pathway or system: 23S rRNA modification.
